# Folate biosynthesis - Rosa chinensis (China rose)
KEGG pathway rcn00790
Organism: Rosa chinensis (China rose) (Eukaryotes > Plants > Eudicots > Rose family)
Genes are placed on KEGG's reference pathway by orthology. The organism may not use every step.
Class: Metabolism > Metabolism of cofactors and vitamins

[Tetrahydrofolate biosynthesis, GTP => THF (module M00126, complete in this genome)]
(1) GTP => Formamidopyrimidine nucleoside triphosphate. GTP + H2O <=> Formamidopyrimidine nucleoside triphosphate (R00428, EC 3.5.4.16). Catalysed by GTP cyclohydrolase IA: 112169572.
(2) Formamidopyrimidine nucleoside triphosphate => 2,5-Diaminopyrimidine nucleoside triphosphate. Formamidopyrimidine nucleoside triphosphate + H2O <=> 2,5-Diaminopyrimidine nucleoside triphosphate + Formate (R05046, EC 3.5.4.16). Catalysed by GTP cyclohydrolase IA: 112169572.
(3) 2,5-Diaminopyrimidine nucleoside triphosphate <=> 2,5-Diamino-6-(5'-triphosphoryl-3',4'-trihydroxy-2'-oxopentyl)-amino-4-oxopyrimidine (R05048, EC 3.5.4.16). Catalysed by GTP cyclohydrolase IA: 112169572.
(4) 2,5-Diamino-6-(5'-triphosphoryl-3',4'-trihydroxy-2'-oxopentyl)-amino-4-oxopyrimidine => 7,8-Dihydroneopterin 3'-triphosphate. 7,8-Dihydroneopterin 3'-triphosphate + H2O <=> 2,5-Diamino-6-(5'-triphosphoryl-3',4'-trihydroxy-2'-oxopentyl)-amino-4-oxopyrimidine (R04639, EC 3.5.4.16). Catalysed by GTP cyclohydrolase IA: 112169572.
(5) 7,8-Dihydroneopterin 3'-triphosphate => Dihydroneopterin phosphate. Reaction R04638. No gene is listed for this step.
(6) Dihydroneopterin phosphate => 7,8-Dihydroneopterin. Reaction R04621. No gene is listed for this step.
Alternative to steps 5-6: 7,8-Dihydroneopterin 3'-triphosphate => 7,8-Dihydroneopterin. 7,8-Dihydroneopterin 3'-triphosphate + 3 H2O <=> 7,8-Dihydroneopterin + 3 Orthophosphate (R04620, EC 3.1.3.1). Catalysed by alkaline phosphatase D: 112178867.
(7) 7,8-Dihydroneopterin => 6-(Hydroxymethyl)-7,8-dihydropterin. 7,8-Dihydroneopterin <=> Glycolaldehyde + 6-(Hydroxymethyl)-7,8-dihydropterin (R03504, EC 4.1.2.25). Catalysed by 7,8-dihydroneopterin aldolase/epimerase/oxygenase: 112191582.
(8) 6-(Hydroxymethyl)-7,8-dihydropterin => 6-Hydroxymethyl-7,8-dihydropterin diphosphate. ATP + 6-(Hydroxymethyl)-7,8-dihydropterin <=> AMP + 6-Hydroxymethyl-7,8-dihydropterin diphosphate (R03503, EC 2.7.6.3). Catalysed by 2-amino-4-hydroxy-6-hydroxymethyldihydropteridine diphosphokinase / dihydropteroate synthase: 112176319.
(9) From the product of step 7: 6-(Hydroxymethyl)-7,8-dihydropterin => Dihydropteroate. 6-(Hydroxymethyl)-7,8-dihydropterin + 4-Aminobenzoate <=> Dihydropteroate + H2O (R03066, EC 2.5.1.15). Catalysed by 2-amino-4-hydroxy-6-hydroxymethyldihydropteridine diphosphokinase / dihydropteroate synthase: 112176319.
(10) From the product of step 8: 6-Hydroxymethyl-7,8-dihydropterin diphosphate => Dihydropteroate. 6-Hydroxymethyl-7,8-dihydropterin diphosphate + 4-Aminobenzoate <=> Diphosphate + Dihydropteroate (R03067, EC 2.5.1.15). Catalysed by 2-amino-4-hydroxy-6-hydroxymethyldihydropteridine diphosphokinase / dihydropteroate synthase: 112176319.
(11) Dihydropteroate => Dihydrofolate. ATP + Dihydropteroate + L-Glutamate <=> ADP + Orthophosphate + Dihydrofolate (R02237, EC 6.3.2.12, 6.3.2.17). Catalysed by folylpolyglutamate synthase: 112182842, 112194857; dihydrofolate synthase: 112182636.
(12) Dihydrofolate <=> Tetrahydrofolate. Tetrahydrofolate + NAD+ <=> Dihydrofolate + NADH + H+ (R00936, EC 1.5.1.3). Catalysed by dihydrofolate reductase / thymidylate synthase: 112173264. Alternatively: Tetrahydrofolate + NADP+ <=> Dihydrofolate + NADPH + H+ (R00939, EC 1.5.1.3). Catalysed by dihydrofolate reductase / thymidylate synthase: 112173264.

[Molybdenum cofactor biosynthesis, GTP => molybdenum cofactor (module M00880, complete in this genome)]
(1) GTP => (8S)-3',8-Cyclo-7,8-dihydroguanosine 5'-triphosphate. GTP + S-Adenosyl-L-methionine + Reduced acceptor <=> (8S)-3',8-Cyclo-7,8-dihydroguanosine 5'-triphosphate + 5'-Deoxyadenosine + L-Methionine + Acceptor (R09394, EC 4.1.99.22). Catalysed by GTP 3',8-cyclase: 112196516.
(2) (8S)-3',8-Cyclo-7,8-dihydroguanosine 5'-triphosphate => Precursor Z. (8S)-3',8-Cyclo-7,8-dihydroguanosine 5'-triphosphate + H2O <=> Precursor Z + Diphosphate (R11372, EC 4.6.1.17). Catalysed by cyclic pyranopterin monophosphate synthase: 112182022.
(3) Precursor Z => Molybdopterin. Precursor Z + 2 Thiocarboxy-[sulfur-carrier protein] <=> Molybdopterin + 2 Sulfur-carrier protein (R09395, EC 2.8.1.12). Catalysed by molybdopterin synthase catalytic subunit: 112188691.
(4) Molybdopterin => Adenylated molybdopterin. ATP + Molybdopterin <=> Diphosphate + Adenylated molybdopterin (R09726, EC 2.7.7.75). Catalysed by gephyrin: 112166791.
(5) Adenylated molybdopterin => Molybdoenzyme molybdenum cofactor. Adenylated molybdopterin + Molybdate <=> Molybdoenzyme molybdenum cofactor + AMP + H2O (R09735, EC 2.10.1.1). Catalysed by gephyrin: 112166791.

[Further reactions]
GTP => 2,5-Diamino-6-(5-phospho-D-ribosylamino)pyrimidin-4(3H)-one. GTP + 4 H2O <=> Formate + 2,5-Diamino-6-(5-phospho-D-ribosylamino)pyrimidin-4(3H)-one + 2 Orthophosphate (R00425, EC 3.5.4.25). Catalysed by 3,4-dihydroxy 2-butanone 4-phosphate synthase / GTP cyclohydrolase II: 112166309, 112186149.
7,8-Dihydroneopterin => 7,8-Dihydroxanthopterin. 7,8-Dihydroneopterin + Oxygen <=> 7,8-Dihydroxanthopterin + Formate + Glycolaldehyde (R11037, EC 1.13.11.81). Catalysed by 7,8-dihydroneopterin aldolase/epimerase/oxygenase: 112191582.
7,8-Dihydroneopterin <=> 7,8-Dihydromonapterin (R11073, EC 5.1.99.8). Catalysed by 7,8-dihydroneopterin aldolase/epimerase/oxygenase: 112191582.
Dihydrofolate <=> Folate. Dihydrofolate + NAD+ <=> Folate + NADH + H+ (R02235, EC 1.5.1.3). Catalysed by dihydrofolate reductase / thymidylate synthase: 112173264.
Folate => Tetrahydrofolate. Tetrahydrofolate + 2 NAD+ <=> Folate + 2 NADH + 2 H+ (R00937, EC 1.5.1.3). Catalysed by dihydrofolate reductase / thymidylate synthase: 112173264.
Tetrahydrofolate <=> THF-L-glutamate. ATP + Tetrahydrofolate + L-Glutamate <=> ADP + Orthophosphate + THF-L-glutamate (R00942, EC 6.3.2.17). Catalysed by folylpolyglutamate synthase: 112182842, 112194857.
Folate => Tetrahydrofolate. Tetrahydrofolate + 2 NADP+ <=> Folate + 2 NADPH + 2 H+ (R00940, EC 1.5.1.3). Catalysed by dihydrofolate reductase / thymidylate synthase: 112173264.
Dihydrofolate <=> Folate. Dihydrofolate + NADP+ <=> Folate + NADPH + H+ (R02236, EC 1.5.1.3). Catalysed by dihydrofolate reductase / thymidylate synthase: 112173264.
6-Pyruvoyltetrahydropterin => 6-Lactoyl-5,6,7,8-tetrahydropterin. 6-Lactoyl-5,6,7,8-tetrahydropterin + NADP+ <=> 6-Pyruvoyltetrahydropterin + NADPH + H+ (R04285, EC 1.1.1.184). Catalysed by carbonyl reductase 1: 112180155, 112199948.
4a-Hydroxytetrahydrobiopterin => Dihydrobiopterin. 4a-Hydroxytetrahydrobiopterin <=> Dihydrobiopterin + H2O (R04734, EC 4.2.1.96). Catalysed by 4a-hydroxytetrahydrobiopterin dehydratase: 112165433, 112176708.
Sepiapterin => 7,8-Dihydrobiopterin. 7,8-Dihydrobiopterin + NADP+ <=> Sepiapterin + NADPH + H+ (R02975, EC 1.1.1.184). Catalysed by carbonyl reductase 1: 112180155, 112199948.
Molybdoenzyme molybdenum cofactor => Thio-molybdenum cofactor. Molybdoenzyme molybdenum cofactor + L-Cysteine + Reduced acceptor + H+ <=> Thio-molybdenum cofactor + L-Alanine + H2O + Acceptor (R11583, EC 2.8.1.9). Catalysed by molybdenum cofactor sulfurtransferase: 112166909.
Chorismate => 4-Amino-4-deoxychorismate. Chorismate + L-Glutamine <=> 4-Amino-4-deoxychorismate + L-Glutamate (R01716, EC 2.6.1.85). Catalysed by para-aminobenzoate synthetase: 112182408.
4-Amino-4-deoxychorismate => 4-Aminobenzoate. 4-Amino-4-deoxychorismate <=> 4-Aminobenzoate + Pyruvate (R05553, EC 4.1.3.38). Catalysed by 4-amino-4-deoxychorismate lyase: 112168181, 112168788.
THF-polyglutamate <=> THF-polyglutamate. ATP + THF-polyglutamate(n) + L-Glutamate <=> ADP + Orthophosphate + THF-polyglutamate(n+1) (R04241, EC 6.3.2.17). Catalysed by folylpolyglutamate synthase: 112182842, 112194857.
THF-polyglutamate => Tetrahydrofolate. THF-polyglutamate + (n-1) H2O <=> Tetrahydrofolate + (n-1) L-Glutamate (R04242, EC 3.4.19.9). Catalysed by gamma-glutamyl hydrolase: 112168382, 112168386, 112168389.

[Compounds on the reference map, across all species]
GTP; Tetrahydrofolate; 5-Phospho-alpha-D-ribose 1-diphosphate; 4-Hydroxybenzoate; Chorismate; Glycolaldehyde; Dihydrobiopterin; Tetrahydrobiopterin; Dihydrofolate; Folate; 4-Aminobenzoate; Sepiapterin; Dihydropteroate; 5,6,7,8-Tetrahydromethanopterin; 6-(Hydroxymethyl)-7,8-dihydropterin; 2,5-Diamino-6-(5-phospho-D-ribosylamino)pyrimidin-4(3H)-one; Pyrimidodiazepine; 7,8-Dihydrobiopterin; THF-polyglutamate; 6-Pyruvoyltetrahydropterin; 6-Lactoyl-5,6,7,8-tetrahydropterin; 6-Hydroxymethyl-7,8-dihydropterin diphosphate; 7,8-Dihydroneopterin; 7,8-Dihydroneopterin 3'-triphosphate; Formamidopyrimidine nucleoside triphosphate; 2,5-Diaminopyrimidine nucleoside triphosphate; Molybdopterin; Dihydroneopterin phosphate; Neopterin; 7,8-Dihydromethanopterin; 2,5-Diamino-6-(5'-triphosphoryl-3',4'-trihydroxy-2'-oxopentyl)-amino-4-oxopyrimidine; Biopterin; THF-L-glutamate; 4-Amino-4-deoxychorismate; 4a-Hydroxytetrahydrobiopterin; 7-Cyano-7-carbaguanine; 7-Aminomethyl-7-carbaguanine; Molybdoenzyme molybdenum cofactor; Precursor Z; Tetrahydrosarcinapterin; Adenylated molybdopterin; Guanylyl molybdenum cofactor; 6-Carboxy-5,6,7,8-tetrahydropterin; 7-Carboxy-7-carbaguanine; L-threo-Tetrahydrobiopterin; 4-(beta-D-Ribofuranosyl)aniline 5'-phosphate; N-[(7,8-Dihydropterin-6-yl)methyl]-4-(beta-D-ribofuranosyl)aniline 5'-phosphate; 7,8-Dihydroneopterin 2'-phosphate; 7,8-Dihydroneopterin 2',3'-cyclic phosphate; 5,6,7,8-Tetrahydromonapterin; 7,8-Dihydromonapterin; 7,8-Dihydroxanthopterin; 7,8-Dihydromonapterin 3'-triphosphate; 4-(beta-D-Ribofuranosyl)phenol 5'-phosphate; (8S)-3',8-Cyclo-7,8-dihydroguanosine 5'-triphosphate; Cytidylyl molybdenum cofactor; Thio-molybdenum cofactor; 6-(1'-Hydroxy-2'-oxopropyl)-tetrahydropterin

[Modules complete in this genome]
Tetrahydrofolate biosynthesis, GTP => THF (M00126)
Molybdenum cofactor biosynthesis, GTP => molybdenum cofactor (M00880)

[Related pathways]
Purine metabolism; Phenylalanine, tyrosine and tryptophan biosynthesis; One carbon pool by folate
